Pathway: Polyketide sugar unit biosynthesis - Methanoculleus chikugoensis
KEGG pathway mchk00523
Organism: Methanoculleus chikugoensis (Prokaryotes > Archaea > Methanobacteriota > Methanoculleus)
Genes are placed on KEGG's reference pathway by orthology. The organism may not use every step.
Only part of this genome's gene assignments is listed here.
Class: Metabolism > Metabolism of terpenoids and polyketides

[Reactions]
D-Glucose 1-phosphate => dTDP-glucose. dTTP + D-Glucose 1-phosphate <=> Diphosphate + dTDP-glucose (R02328, EC 2.7.7.24). Catalysed by glucose-1-phosphate thymidylyltransferase: MchiMG62_25470; UDP-N-acetylglucosamine diphosphorylase / glucose-1-phosphate thymidylyltransferase / UDP-N-acetylgalactosamine diphosphorylase / glucosamine-1-phosphate N-acetyltransferase / galactosamine-1-phosphate N-acetyltransferase: MchiMG62_25460.
dTDP-6-deoxy-beta-L-talose <=> dTDP-L-rhamnose (R10279, EC 5.1.3.25). Catalysed by dTDP-L-rhamnose 4-epimerase: MchiMG62_23400.
